L-proline degradation into L-glutamate in Aspergillus phoenicis ATCC 13157

Class: Amino-acid degradation. Proteins placed by automatic annotation (unreviewed entries).

Sub-pathway: L-glutamate from L-proline
Step 2 of 2: L-glutamate gamma-semialdehyde dehydrogenase (EC 1.2.1.88). Genes: M752DRAFT_238639 (A0A370PAW7), M752DRAFT_235988 (A0A370PFE5), M752DRAFT_319501 (A0A370PIF9)
  L-glutamate 5-semialdehyde + NAD(+) + H2O = L-glutamate + NADH + 2 H(+) [RHEA:30235]
